A KEGG organism pathway
Organism: Mycobacterium ulcerans (Prokaryotes > Bacteria > Actinomycetota > Mycobacterium)
Projected from a reference pathway through KEGG orthologs, so not all of it need apply to this organism.

[Reactions]
1,3,4,6-Tetrachloro-1,4-cyclohexadiene => 2,4,5-Trichloro-2,5-cyclohexadiene-1-ol. 1,3,4,6-Tetrachloro-1,4-cyclohexadiene + H2O <=> 2,4,5-Trichloro-2,5-cyclohexadiene-1-ol + Hydrochloric acid (R05369, EC 3.8.1.5). Catalysed by haloalkane dehalogenase: MUL_3052, dhaA (MUL_3979).
2,4,5-Trichloro-2,5-cyclohexadiene-1-ol => 2,5-Dichloro-2,5-cyclohexadiene-1,4-diol. 2,4,5-Trichloro-2,5-cyclohexadiene-1-ol + H2O <=> 2,5-Dichloro-2,5-cyclohexadiene-1,4-diol + Hydrochloric acid (R05370, EC 3.8.1.5). Catalysed by haloalkane dehalogenase: MUL_3052, dhaA.
2,5-Dichloro-carboxymethylenebut-2-en-4-olide => 2,5-Dichloro-4-oxohex-2-enedioate. 2,5-Dichloro-carboxymethylenebut-2-en-4-olide + H2O <=> 2,5-Dichloro-4-oxohex-2-enedioate (R06835, EC 3.1.1.45). Catalysed by carboxymethylenebutenolidase: MUL_2272, MUL_2177, MUL_2786.
Chloroacetic acid => Glycolate. Chloroacetic acid + H2O <=> Glycolate + Hydrochloric acid (R05287, EC 3.8.1.2). Catalysed by 2-haloacid dehalogenase: MUL_1268.
cis-2-Chloro-4-carboxymethylenebut-2-en-1,4-olide => 2-Chloromaleylacetate. cis-2-Chloro-4-carboxymethylenebut-2-en-1,4-olide + H2O <=> 2-Chloromaleylacetate (R05511, EC 3.1.1.45). Catalysed by carboxymethylenebutenolidase: MUL_2272, MUL_2177, MUL_2786.
trans-4-Carboxymethylenebut-2-en-4-olide => 2-Maleylacetate. trans-4-Carboxymethylenebut-2-en-4-olide + H2O <=> 2-Maleylacetate (R06838, EC 3.1.1.45). Catalysed by carboxymethylenebutenolidase: MUL_2272, MUL_2177, MUL_2786.
cis-4-Carboxymethylenebut-2-en-4-olide => 2-Maleylacetate. cis-4-Carboxymethylenebut-2-en-4-olide + H2O <=> 2-Maleylacetate (R03893, EC 3.1.1.45). Catalysed by carboxymethylenebutenolidase: MUL_2272, MUL_2177, MUL_2786.
Protoanemonin => cis-Acetylacrylate. Protoanemonin + H2O <=> cis-Acetylacrylate (R05510, EC 3.1.1.45). Catalysed by carboxymethylenebutenolidase: MUL_2272, MUL_2177, MUL_2786.
beta-1,2,3,4,5,6-Hexachlorocyclohexane => beta-2,3,4,5,6-Pentachlorocyclohexanol. beta-1,2,3,4,5,6-Hexachlorocyclohexane + H2O <=> beta-2,3,4,5,6-Pentachlorocyclohexanol + Hydrochloric acid (R07669, EC 3.8.1.5). Catalysed by haloalkane dehalogenase: MUL_3052, dhaA.
beta-2,3,4,5,6-Pentachlorocyclohexanol => beta-2,3,5,6-Tetrachloro-1,4-cyclohexanediol. beta-2,3,4,5,6-Pentachlorocyclohexanol + H2O <=> beta-2,3,5,6-Tetrachloro-1,4-cyclohexanediol + Hydrochloric acid (R07670, EC 3.8.1.5). Catalysed by haloalkane dehalogenase: MUL_3052, dhaA.
2,3,5-Trichlorodienelactone => 2,3,5-Trichloromaleylacetate. 2,3,5-Trichlorodienelactone + H2O <=> 2,3,5-Trichloromaleylacetate (R09136, EC 3.1.1.45). Catalysed by carboxymethylenebutenolidase: MUL_2272, MUL_2177, MUL_2786.

The pathway described above: Chlorocyclohexane and chlorobenzene degradation - Mycobacterium ulcerans
KEGG pathway mul00361
Class: Metabolism > Xenobiotics biodegradation and metabolism
